MapMan bin: Chromatin organisation > nucleosome remodeling > ISWI chromatin remodeling complexes > ISWI-CDD complex
Species: Arabidopsis thaliana
Database: MapMan bin assignment (PLAZA 5.0)
Identifier: 12.4.2.4
Parent bin: Chromatin organisation > nucleosome remodeling > ISWI chromatin remodeling complexes
Child terms with annotated genes: Chromatin organisation > nucleosome remodeling > ISWI chromatin remodeling complexes > ISWI-CDD complex > component DDR (5); Chromatin organisation > nucleosome remodeling > ISWI chromatin remodeling complexes > ISWI-CDD complex > component DDW (1)

Chromatin organisation > nucleosome remodeling > ISWI chromatin remodeling complexes > ISWI-CDD complex > component DDR (5):
AT1G18950, AT1G67780, AT5G25580, AT5G38690, AT1G67270

Chromatin organisation > nucleosome remodeling > ISWI chromatin remodeling complexes > ISWI-CDD complex > component DDW (1):
- AT5G08630 (DDT domain-containing protein)
